A KEGG organism pathway
Organism: Klebsiella quasivariicola (Prokaryotes > Bacteria > Enterobacteria > Klebsiella)
Genes are placed on KEGG's reference pathway by orthology. The organism may not use every step.
Only part of this genome's gene assignments is listed here.

Genes
  B8P98_17500: isocitrate dehydrogenase [K00031; EC 1.1.1.42]
  nudC (B8P98_26335): NAD+ diphosphatase [K03426; EC 3.6.1.22]
  B8P98_16160: catalase HPII [K03781; EC 1.11.1.6]
  B8P98_27240: superoxide dismutase [Mn] [K04564; EC 1.15.1.1]

Name of this pathway: Peroxisome - Klebsiella quasivariicola
KEGG pathway kqv04146
Class: Cellular Processes > Transport and catabolism
